EMBL GEMs Thermaerobacter marianensis DSM 12885: Citric Acid Cycle
Organism: Thermaerobacter marianensis DSM 12885
12 reactions and 14 genes.
The model file names no subsystems; reactions are grouped by the subsystem or pathway that their identifiers have in BiGG, VMH, KEGG or MetaCyc, so a group may be only a fragment of its pathway.

1. Fumarate reductase (FRD2)
   Fumarate + Menaquinol 8 -> Menaquinone 8 + Succinate  (cytosol)
   Genes: WP_013494548.1 and WP_013494549.1 and WP_013494551.1 and WP_083816791.1

2. Succinyl-CoA synthetase (ADP-forming) (SUCOAS), EC 6.2.1.5
   ATP + CoA + Succinate <-> ADP + Phosphate + Succinyl-CoA  (cytosol)
   Genes: WP_013495683.1 and WP_013495684.1

3. Fumarate reductase (FRD3), EC 1.3.99.1
   2-Demethylmenaquinol 8 + Fumarate -> 2-Demethylmenaquinone 8 + Succinate  (cytosol)
   Genes: WP_013494548.1 and WP_013494549.1 and WP_013494551.1 and WP_083816791.1

4. Fumarase (FUM), EC 4.2.1.2
   Fumarate + H2O <-> L-Malate  (cytosol)
   Genes: WP_013496065.1

5. Malate dehydrogenase (MDH), EC 1.1.1.37
   L-Malate + NAD+ <-> H+ + NADH + Oxaloacetate  (cytosol)
   Genes: WP_013495686.1 or WP_083816722.1

6. Citrate synthase (CS), EC 2.3.3.3
   Acetyl-CoA + H2O + Oxaloacetate -> Citrate + CoA + H+  (cytosol)
   Genes: WP_013495717.1

7. Aconitase (ACONT), EC 4.2.1.3
   Citrate <-> Isocitrate  (cytosol)
   Genes: WP_013496096.1

8. Aconitase (half-reaction B, Isocitrate hydro-lyase) (ACONTb), EC 4.2.1.3
   Cis-Aconitate + H2O <-> Isocitrate  (cytosol)
   Genes: WP_013496096.1

9. Aconitase (half-reaction A, Citrate hydro-lyase) (ACONTa), EC 4.2.1.3
   Citrate <-> Cis-Aconitate + H2O  (cytosol)
   Genes: WP_013496096.1

10. Ferredoxin oxidoreductase (OOR2)
   2-Oxoglutarate + CoA + Ferredoxin (oxidized form 4:2) -> CO2 + H+ + Succinyl-CoA + Ferredoxin (reduced form 4:2)  (cytosol)
   Genes: WP_013495902.1 and WP_013495903.1

11. 2 oxoglutarate decarboxylase (OXGDC), EC 4.1.1.71
   2-Oxoglutarate + H+ -> CO2 + Succinic semialdehyde  (cytosol)
   Genes: WP_013496033.1

12. Succinate dehydrogenase (SUCD1), EC 1.3.5.1
   FADH2 + Fumarate -> FAD + Succinate  (cytosol)
   Genes: WP_013494548.1 and WP_013494549.1 and WP_013494551.1 and WP_083816791.1

Genes: WP_013496096.1, WP_013495717.1, WP_013494548.1, WP_013494549.1, WP_013494551.1, WP_083816791.1, WP_013496065.1, WP_013495686.1, WP_083816722.1, WP_013495902.1, WP_013495903.1, WP_013496033.1, WP_013495683.1, WP_013495684.1